L-cysteine biosynthesis in Caligus clemensi

Class: Amino-acid biosynthesis. Proteins placed by automatic annotation (unreviewed entries).

Other members. Genes: CGL (C1C2T8)
